One subsystem of EMBL GEMs Paucisalibacillus globulus DSM 18846, a genome-scale metabolic model of Paucisalibacillus globulus DSM 18846: 3 reactions and 5 genes.
The model file names no subsystems; reactions are grouped by the subsystem or pathway that their identifiers have in BiGG, VMH, KEGG or MetaCyc, so a group may be only a fragment of its pathway.

1. Fatty acid  CoA ligase  hexadecanoate, EC 6.2.1.3
   ATP + CoA + Hexadecanoate (n-C16:0) -> AMP + Palmitoyl-CoA (n-C16:0CoA) + Diphosphate  (cytosol)
   Genes: WP_026906379.1 or WP_026907906.1 or WP_026908080.1 or WP_026909324.1 or WP_051359471.1

2. Fatty acid  CoA ligase  hexadecenoate
   ATP + CoA + Hexadecenoate (n-C16:1) -> AMP + Hexadecenoyl-CoA (n-C16:1CoA) + Diphosphate  (cytosol)
   Genes: WP_026906379.1 or WP_026907906.1 or WP_051359471.1

3. Fatty acid  CoA ligase  octadecenoate
   ATP + CoA + Octadecenoate (n-C18:1) -> AMP + Octadecenoyl-CoA (n-C18:1CoA) + Diphosphate  (cytosol)
   Genes: WP_026906379.1 or WP_026907906.1 or WP_051359471.1

Genes: WP_026906379.1, WP_026907906.1, WP_026908080.1, WP_026909324.1, WP_051359471.1

Subsystem: Fatty acid activation